Fatty Acid Metabolism in Amycolatopsis benzoatilytica AK 16 65
Subsystem of EMBL GEMs Amycolatopsis benzoatilytica AK 16 65, a genome-scale metabolic model of Amycolatopsis benzoatilytica AK 16 65. It holds 10 reactions and 8 genes.
The model file names no subsystems; reactions are grouped by the subsystem or pathway that their identifiers have in BiGG, VMH, KEGG or MetaCyc, so a group may be only a fragment of its pathway.

reaction | equation | compartment | EC | gene rule | PMID
Palmitoyl CoA desaturase  n C160CoA   n C161CoA | H+ + Nicotinamide adenine dinucleotide phosphate - reduced + O2 + Palmitoyl-CoA (n-C16:0CoA) -> 2 H2O + Hexadecenoyl-CoA (n-C16:1CoA) + Nicotinamide adenine dinucleotide phosphate | cytosol | 1.14.19.1 | WP_020657572.1 | -
Stearoyl CoA desaturase  n C180CoA   n C181CoA | H+ + Nicotinamide adenine dinucleotide phosphate - reduced + O2 + Stearoyl-CoA (n-C18:0CoA) -> 2 H2O + Nicotinamide adenine dinucleotide phosphate + Octadecenoyl-CoA (n-C18:1CoA) | cytosol | 1.14.19.1 | WP_020659141.1 | -
FAO10 | ATP + 9 Coenzyme A + 7 Flavin adenine dinucleotide oxidized + 8 H2O + 8 Nicotinamide adenine dinucleotide + Octadecenoate (n-C18:1) -> 9 Acetyl-CoA + AMP + 7 Flavin adenine dinucleotide reduced + 8 H+ + 8 Nicotinamide adenine dinucleotide - reduced + Diphosphate | cytosol | - | WP_020665061.1 and WP_020665062.1 and WP_027927953.1 and WP_084470264.1 | -
FAO11 | ATP + 8 Coenzyme A + 6 Flavin adenine dinucleotide oxidized + 7 H2O + Hexadecenoate (n-C16:1) + 7 Nicotinamide adenine dinucleotide -> 8 Acetyl-CoA + AMP + 6 Flavin adenine dinucleotide reduced + 7 H+ + 7 Nicotinamide adenine dinucleotide - reduced + Diphosphate | cytosol | - | WP_020665061.1 and WP_020665062.1 and WP_027927953.1 and WP_084470264.1 | -
Fatty acid oxidation (n-C16:0) | ATP + 8 Coenzyme A + 7 Flavin adenine dinucleotide oxidized + 7 H2O + Hexadecanoate (n-C16:0) + 7 Nicotinamide adenine dinucleotide -> 8 Acetyl-CoA + AMP + 7 Flavin adenine dinucleotide reduced + 7 H+ + 7 Nicotinamide adenine dinucleotide - reduced + Diphosphate | cytosol | - | WP_020665061.1 and WP_020665062.1 and WP_027927953.1 and WP_084470264.1 | -
Fatty acid oxidation (octadecanoate) | ATP + 9 Coenzyme A + 8 Flavin adenine dinucleotide oxidized + 8 H2O + 8 Nicotinamide adenine dinucleotide + Octadecanoate (n-C18:0) -> 9 Acetyl-CoA + AMP + 8 Flavin adenine dinucleotide reduced + 8 H+ + 8 Nicotinamide adenine dinucleotide - reduced + Diphosphate | cytosol | - | WP_020665061.1 and WP_020665062.1 and WP_027927953.1 and WP_084470264.1 | -
Fatty acid synthase  n C140 | Dodecanoate (n-C12:0) + 3 H+ + Malonyl-CoA + 2 Nicotinamide adenine dinucleotide phosphate - reduced -> CO2 + Coenzyme A + H2O + 2 Nicotinamide adenine dinucleotide phosphate + Tetradecanoate (n-C14:0) | cytosol | 2.3.1.85 | WP_051124716.1 | -
Fatty acid oxidation (tetradecanoate) | ATP + 7 Coenzyme A + 6 Flavin adenine dinucleotide oxidized + 6 H2O + 6 Nicotinamide adenine dinucleotide + Tetradecanoate (n-C14:0) -> 7 Acetyl-CoA + AMP + 6 Flavin adenine dinucleotide reduced + 6 H+ + 6 Nicotinamide adenine dinucleotide - reduced + Diphosphate | cytosol | - | WP_020665061.1 and WP_020665062.1 and WP_027927953.1 and WP_084470264.1 | -
FAS200 | 3 H+ + Malonyl-CoA + 2 Nicotinamide adenine dinucleotide phosphate - reduced + Octadecanoate (n-C18:0) -> CO2 + Coenzyme A + H2O + 2 Nicotinamide adenine dinucleotide phosphate + Arachidic acid | cytosol | - | - | -
PLCD | H2O + Phosphatidyl 1D myo inositol -> 1,2-Diacyl-sn-glycerol (dihexadecanoyl, n-C16:0) + H+ + 1D-myo-Inositol 1-phosphate | cytosol | - | WP_027927833.1 | -